Pentose phosphate pathway in Sulfolobus acidocaldarius DSM 639
Subsystem of KBase model GCF_000012285.1, a genome-scale metabolic model of Sulfolobus acidocaldarius DSM 639. It holds 12 reactions and 11 genes.
The model file names no subsystems; reactions are grouped by the subsystem or pathway that their identifiers have in BiGG, VMH, KEGG or MetaCyc, so a group may be only a fragment of its pathway.

1. beta-D-Glucose:NAD+ 1-oxoreductase, EC 1.1.1.118, 1.1.1.47
   NAD + beta-D-Glucose <=> NADH + H+ + Gluconolactone  (cytosol)
   Genes: SACI_RS05155

2. beta-D-Glucose:NADP+ 1-oxoreductase, EC 1.1.1.119, 1.1.1.47
   NADP + beta-D-Glucose <=> NADPH + H+ + Gluconolactone  (cytosol)
   Genes: SACI_RS05155

3. D-Glucono-1,5-lactone lactonohydrolase, EC 3.1.1.17
   H2O + Gluconolactone => H+ + GLCN  (cytosol)
   Genes: SACI_RS07990

4. D-gluconate hydro-lyase (2-dehydro-3-deoxy-D-gluconate-forming), EC 4.2.1.140, 4.2.1.39
   GLCN => H2O + 2-keto-3-deoxygluconate  (cytosol)
   Genes: SACI_RS04225

5. ATP:2-dehydro-3-deoxy-D-gluconate 6-phosphotransferase, EC 2.7.1.178, 2.7.1.45
   ATP + 2-keto-3-deoxygluconate <=> ADP + H+ + 2-Keto-3-deoxy-6-phosphogluconate  (cytosol)
   Genes: kdgK [SACI_RS01095]

6. 2-dehydro-3-deoxy-D-gluconate-6-phosphate D-glyceraldehyde-3-phosphate-lyase, EC 4.1.2.-, 4.1.2.14
   2-Keto-3-deoxy-6-phosphogluconate => Pyruvate + Glyceraldehyde3-phosphate  (cytosol)

7. Sedoheptulose-7-phosphate:D-glyceraldehyde-3-phosphate glycolaldehyde transferase, EC 2.2.1.1
   Glyceraldehyde3-phosphate + Sedoheptulose7-phosphate <=> ribose-5-phosphate + D-Xylulose5-phosphate  (cytosol)
   Genes: SACI_RS00870 or SACI_RS00865

8. D-ribose-5-phosphate aldose-ketose-isomerase, EC 5.3.1.6
   ribose-5-phosphate <=> D-Ribulose5-phosphate  (cytosol)
   Genes: rpiA [SACI_RS06220]

9. D-arabino-hex-3-ulose-6-phosphate formaldehyde-lyase (D-ribulose-5-phosphate-forming), EC 4.1.2.43
   Formaldehyde + D-Ribulose5-phosphate <=> D-arabino-6-Phospho-hex-3-ulose  (cytosol)
   Genes: SACI_RS03840

10. ATP:D-ribose 5-phosphotransferase, EC 2.7.1.15
   ATP + D-Ribose <=> ADP + H+ + ribose-5-phosphate  (cytosol)
   Genes: SACI_RS01325 and SACI_RS02635

11. ATP:D-ribose-5-phosphate diphosphotransferase, EC 2.7.6.1
   ATP + ribose-5-phosphate <=> AMP + H+ + PRPP  (cytosol)
   Genes: SACI_RS06125

12. Deoxyribokinase, EC 2.7.1.15
   ADP + H+ + deoxyribose-5-phosphate <=> ATP + Thyminose  (cytosol)
   Genes: SACI_RS01325 and SACI_RS02635